Ovarian steroidogenesis - Ochotona princeps (American pika)
KEGG pathway opi04913
Organism: Ochotona princeps (American pika) (Eukaryotes > Animals > Mammals > Lagomorpha)
The steps and any description are KEGG's general ones. This genome's genes are matched to them by orthology.
Class: Organismal Systems > Endocrine system

## Interactions and regulation (reference wiring, genes placed by orthology)
  Key: -> activation, -| inhibition, => induced expression, =| repressed expression, --- binding, -+- dissociation, ..> indirect effect, -/- lost interaction, ... state change.
  CGA/LHB/101518768 [CGA] -> LHCGR
  LHCGR -> 101526074 [GNAS]
  101526074 [GNAS] -> ADCY1 group (ADCY1, ADCY2, ADCY3, ADCY4, ADCY5, ADCY6, ADCY7, ADCY8, ADCY9); PLA2G4C group (PLA2G4C, PLA2G4A, PLA2G4F, PLA2G4D, PLA2G4E, PLA2G4B)
  ADCY1 group -> 3',5'-Cyclic AMP
  3',5'-Cyclic AMP -> PRKACA/PRKACB/101525119 [PKA]; PLA2G4C group; 101531339 [ACOT1_2_4] group (101531339 [ACOT1_2_4], 101531579 [ACOT1_2_4], 101531807 [ACOT1_2_4], 101532045 [ACOT1_2_4])
  PRKACA/PRKACB/101525119 [PKA] => STAR; 101532918 [CYP17A]; 101522373 [HSD3B]/101522782 [HSD3B] (indirect effect)
  INS -> INSR
  IGF1 -> IGF1R
  CGA/FSHB/101518768 [CGA] -> FSHR
  FSHR -> 101526074 [GNAS]
  PRKACA/PRKACB/101525119 [PKA] => 101518265 [CYP19A]; 101524567 [AKR1C3] group (101524567 [AKR1C3], 101525842 [AKR1C3], 101526664 [AKR1C3], 101526901 [AKR1C3], 101527313 [AKR1C3], 101527569 [AKR1C3], 101527977 [AKR1C3]); HSD17B1/HSD17B7 (indirect effect)

## Genes
  HSD17B1 (101519827): estradiol 17-beta-dehydrogenase 1 [K00044; EC 1.1.1.62]
  101522373: 3 beta-hydroxysteroid dehydrogenase/Delta 5-->4-isomerase-like [K00070; EC 1.1.1.145, 5.3.3.1]
  101522782: 3 beta-hydroxysteroid dehydrogenase/Delta 5-->4-isomerase-like isoform X1 [K00070; EC 1.1.1.145, 5.3.3.1]
  ALOX5 (101534185): polyunsaturated fatty acid 5-lipoxygenase [K00461; EC 1.13.11.34]
  101531464: cholesterol side-chain cleavage enzyme, mitochondrial [K00498; EC 1.14.15.6]
  101532918: steroid 17-alpha-hydroxylase/17,20 lyase [K00512; EC 1.14.14.19, 1.14.14.32]
  101531339: peroxisomal succinyl-coenzyme A thioesterase [K01068; EC 3.1.2.2]
  101531579: acyl-coenzyme A thioesterase 1-like [K01068; EC 3.1.2.2]
  101531807: acyl-coenzyme A thioesterase 1-like [K01068; EC 3.1.2.2]
  101532045: acyl-coenzyme A thioesterase 1 [K01068; EC 3.1.2.2]
  101524567: estradiol 17 beta-dehydrogenase 5-like isoform X1 [K04119; EC 1.1.1.51, 1.1.1.188, 1.1.1.213, 1.1.1.357]
  101525842: aldo-keto reductase family 1 member C15-like isoform X1 [K04119; EC 1.1.1.51, 1.1.1.188, 1.1.1.213, 1.1.1.357]
  101526664: aldo-keto reductase family 1 member C3 homolog isoform X2 [K04119; EC 1.1.1.51, 1.1.1.188, 1.1.1.213, 1.1.1.357]
  101526901: aldo-keto reductase family 1 member C15-like isoform X1 [K04119; EC 1.1.1.51, 1.1.1.188, 1.1.1.213, 1.1.1.357]
  101527313: aldo-keto reductase family 1 member C15-like [K04119; EC 1.1.1.51, 1.1.1.188, 1.1.1.213, 1.1.1.357]
  101527569: aldo-keto reductase family 1 member C15-like isoform X2 [K04119; EC 1.1.1.51, 1.1.1.188, 1.1.1.213, 1.1.1.357]
  101527977: aldo-keto reductase family 1 member C3-like isoform X2 [K04119; EC 1.1.1.51, 1.1.1.188, 1.1.1.213, 1.1.1.357]
  FSHR (101527661): follicle-stimulating hormone receptor [K04247]
  LHCGR (101527912): lutropin-choriogonadotropic hormone receptor [K04248]
  PRKACA (101516221): cAMP-dependent protein kinase catalytic subunit alpha [K04345; EC 2.7.11.11]
  101525119: cAMP-dependent protein kinase catalytic subunit alpha-like [K04345; EC 2.7.11.11]
  PRKACB (101534210): cAMP-dependent protein kinase catalytic subunit beta isoform X1 [K04345; EC 2.7.11.11]
  INS (101533865): insulin [K04526]
  INSR (101530887): insulin receptor [K04527; EC 2.7.10.1]
  101526074: neuroendocrine secretory protein 55-like [K04632]
  IGF1R (101535483): insulin-like growth factor 1 receptor isoform X1 [K05087; EC 2.7.10.1]
  FSHB (101527214): follitropin subunit beta [K05250]
  IGF1 (101526004): insulin-like growth factor I isoform X2 [K05459]
  101520198: bone morphogenetic protein 15 [K05498]
  BMP15 (101521969): bone morphogenetic protein 15 [K05498]
  101533768: cytochrome P450 1A1 isoform X1 [K07408; EC 1.14.14.1]
  101531725: cytochrome P450 1B1 [K07410; EC 1.14.14.1]
  101531357: cytochrome P450 2J1 [K07418; EC 1.14.14.1, 1.14.14.73, 1.14.14.74, 1.14.14.75]
  101531516: cytochrome P450 2J1-like [K07418; EC 1.14.14.1, 1.14.14.73, 1.14.14.74, 1.14.14.75]
  101518265: aromatase [K07434; EC 1.14.14.14]
  ADCY1 (101533323): adenylate cyclase type 1 [K08041; EC 4.6.1.1]
  ADCY2 (101528674): adenylate cyclase type 2 [K08042; EC 4.6.1.1]
  ADCY3 (101529277): adenylate cyclase type 3 isoform X1 [K08043; EC 4.6.1.1]
  ADCY4 (101527552): adenylate cyclase type 4 isoform X2 [K08044; EC 4.6.1.1]
  ADCY5 (101526286): adenylate cyclase type 5 [K08045; EC 4.6.1.1]
  ADCY6 (101528764): adenylate cyclase type 6 isoform X1 [K08046; EC 4.6.1.1]
  ADCY7 (101519430): adenylate cyclase type 7 [K08047; EC 4.6.1.1]
  ADCY8 (101523667): adenylate cyclase type 8 isoform X1 [K08048; EC 4.6.1.1]
  ADCY9 (101517485): adenylate cyclase type 9 [K08049; EC 4.6.1.1]
  LHB (101527343): lutropin subunit beta [K08521]
  101518768: glycoprotein hormones alpha chain [K08522]
  CGA (101519006): glycoprotein hormones alpha chain [K08522]
  PTGS2 (101536557): prostaglandin G/H synthase 2 [K11987; EC 1.14.99.1]
  LDLR (101522903): low-density lipoprotein receptor [K12473]
  HSD17B7 (101524723): 3-keto-steroid reductase/17-beta-hydroxysteroid dehydrogenase 7 [K13373; EC 1.1.1.62, 1.1.1.270]
  SCARB1 (101518582): scavenger receptor class B member 1 [K13885]
  PLA2G4C (101517442): cytosolic phospholipase A2 gamma [K16342; EC 3.1.1.4]
  PLA2G4A (101520966): cytosolic phospholipase A2 [K16342; EC 3.1.1.4]
  PLA2G4F (101523982): cytosolic phospholipase A2 zeta [K16342; EC 3.1.1.4]
  PLA2G4D (101524217): cytosolic phospholipase A2 delta [K16342; EC 3.1.1.4]
  PLA2G4E (101524453): cytosolic phospholipase A2 epsilon [K16342; EC 3.1.1.4]
  PLA2G4B (101524927): cytosolic phospholipase A2 beta [K16342; EC 3.1.1.4]
  BMP6 (101528443): bone morphogenetic protein 6 [K16620]
  STAR (101533788): steroidogenic acute regulatory protein, mitochondrial [K16931]
